Valine, leucine and isoleucine degradation - Halobaculum rubrum
KEGG pathway hrm00280
Organism: Halobaculum rubrum (Prokaryotes > Archaea > Methanobacteriota > Halobaculum)
Projected from a reference pathway through KEGG orthologs, so not all of it need apply to this organism.
Class: Metabolism > Amino acid metabolism

Propanoyl-CoA metabolism, propanoyl-CoA => succinyl-CoA (module M00741, complete in this genome)
1) Propanoyl-CoA => (S)-Methylmalonyl-CoA. ATP + Propanoyl-CoA + HCO3- <=> ADP + Orthophosphate + (S)-Methylmalonyl-CoA (R01859, EC 6.4.1.3). Catalysed by acetyl-CoA/propionyl-CoA/long-chain acyl-CoA carboxylase, biotin carboxylase, biotin carboxyl carrier protein: K6T25_00100; acetyl-CoA/propionyl-CoA carboxylase carboxyl transferase subunit: K6T25_00090; acetyl-CoA/propionyl-CoA carboxylase, PccX subunit: K6T25_00095.
2) (S)-Methylmalonyl-CoA <=> (R)-Methylmalonyl-CoA. (R)-Methylmalonyl-CoA <=> (S)-Methylmalonyl-CoA (R02765, EC 5.1.99.1). Catalysed by methylmalonyl-CoA/ethylmalonyl-CoA epimerase: mce (K6T25_10960).
3) (R)-Methylmalonyl-CoA <=> Succinyl-CoA (R00833, EC 5.4.99.2). Catalysed by methylmalonyl-CoA mutase, N-terminal domain: K6T25_05585, K6T25_10965; methylmalonyl-CoA mutase, C-terminal domain: K6T25_03370.

Further reactions
* L-Leucine <=> 4-Methyl-2-oxopentanoate. L-Leucine + 2-Oxoglutarate <=> 4-Methyl-2-oxopentanoate + L-Glutamate (R01090, EC 2.6.1.42). Catalysed by branched-chain amino acid aminotransferase: K6T25_05755, K6T25_03380.
* Enzyme N6-(dihydrolipoyl)lysine => Enzyme N6-(lipoyl)lysine. Enzyme N6-(dihydrolipoyl)lysine + NAD+ <=> Enzyme N6-(lipoyl)lysine + NADH + H+ (R07618, EC 1.8.1.4). Catalysed by dihydrolipoyl dehydrogenase: lpdA (K6T25_07870).
* 3-Methylbutanoyl-CoA => 3-Methylcrotonyl-CoA. 3-Methylbutanoyl-CoA + FAD <=> 3-Methylcrotonyl-CoA + FADH2 (R04095, EC 1.3.8.7). Catalysed by acyl-CoA dehydrogenase: K6T25_13740, K6T25_03195.
* (S)-2-Methylbutanoyl-CoA => 2-Methylbut-2-enoyl-CoA. (S)-2-Methylbutanoyl-CoA + Acceptor <=> 2-Methylbut-2-enoyl-CoA + Reduced acceptor (R03172, EC 1.3.8.7). Catalysed by acyl-CoA dehydrogenase: K6T25_13740, K6T25_03195.
* 2-Methylacetoacetyl-CoA => Propanoyl-CoA + Acetyl-CoA. Propanoyl-CoA + Acetyl-CoA <=> CoA + 2-Methylacetoacetyl-CoA (R00927, EC 2.3.1.16). Catalysed by acetyl-CoA acyltransferase: K6T25_08000.
* Acetyl-CoA <=> Acetoacetyl-CoA. 2 Acetyl-CoA <=> CoA + Acetoacetyl-CoA (R00238, EC 2.3.1.16, 2.3.1.9). Catalysed by acetyl-CoA C-acetyltransferase: K6T25_13425, K6T25_14570, K6T25_14920, K6T25_03215; acetyl-CoA acyltransferase: K6T25_08000.
* Acetyl-CoA + Acetoacetyl-CoA => (S)-3-Hydroxy-3-methylglutaryl-CoA. (S)-3-Hydroxy-3-methylglutaryl-CoA + CoA <=> Acetyl-CoA + H2O + Acetoacetyl-CoA (R01978, EC 2.3.3.10). Catalysed by hydroxymethylglutaryl-CoA synthase: K6T25_14575, K6T25_01135.
* 2-Methylpropanoyl-CoA => 2-Methylprop-2-enoyl-CoA. 2-Methylpropanoyl-CoA + Acceptor <=> 2-Methylprop-2-enoyl-CoA + Reduced acceptor (R02661, EC 1.3.8.7). Catalysed by acyl-CoA dehydrogenase: K6T25_13740, K6T25_03195.
* (S)-Methylmalonate semialdehyde => Methylmalonate. (S)-Methylmalonate semialdehyde + NAD+ + H2O <=> Methylmalonate + NADH + H+ (R03869, EC 1.2.1.3). Catalysed by aldehyde dehydrogenase (NAD+): K6T25_05835.
* L-Valine <=> 3-Methyl-2-oxobutanoic acid. L-Valine + 2-Oxoglutarate <=> 3-Methyl-2-oxobutanoic acid + L-Glutamate (R01214, EC 2.6.1.42). Catalysed by branched-chain amino acid aminotransferase: K6T25_05755, K6T25_03380.
* 2-Methyl-3-oxopropanoate => Propanoyl-CoA. 2-Methyl-3-oxopropanoate + CoA + NAD+ <=> Propanoyl-CoA + CO2 + NADH + H+ (R00922, EC 1.2.1.27). Catalysed by malonate-semialdehyde dehydrogenase (acetylating) / methylmalonate-semialdehyde dehydrogenase: K6T25_13960.
* L-Isoleucine <=> (S)-3-Methyl-2-oxopentanoic acid. L-Isoleucine + 2-Oxoglutarate <=> (S)-3-Methyl-2-oxopentanoic acid + L-Glutamate (R02199, EC 2.6.1.42). Catalysed by branched-chain amino acid aminotransferase: K6T25_05755, K6T25_03380.

Modules complete in this genome
* Propanoyl-CoA metabolism, propanoyl-CoA => succinyl-CoA (M00741)
